AGORA2 Bacteroides faecis ERR2221133: Valine, leucine, and isoleucine metabolism
Organism: Bacteroides faecis ERR2221133
23 reactions and 13 genes.

- (R)-2,3-Dihydroxy-3-methylpentanoate + NADP+ <=> (R)-3-Hydroxy-3-methyl-2-oxopentanoate + H+ + NADPH in the cytosol. (R)-2,3-Dihydroxy-3-methylpentanoate:NADP+ oxidoreductase (EC 1.1.1.86), encoded by ERR2221133.contigs.RAST.CDS.4211. MetaNetX MNXR83171.
- (S)-2-Aceto-2-hydroxybutanoate <=> (R)-3-Hydroxy-3-methyl-2-oxopentanoate in the cytosol. (S)-2-Aceto-2-hydroxybutanoate isomerase (EC 1.1.1.86, 5.4.99.3), encoded by ERR2221133.contigs.RAST.CDS.4211. MetaNetX MNXR76597.
- (R)-2,3-Dihydroxy-3-methylbutanoate => 3-methyl-2-oxobutanoate + H2O in the cytosol. dihydroxy-acid dehydratase (2,3-dihydroxy-3-methylbutanoate) (EC 4.2.1.9), encoded by ERR2221133.contigs.RAST.CDS.4216. MetaNetX MNXR68691.
- 3-Carboxy-3-hydroxy-4-methylpentanoate + CoA + H+ <=> 3-methyl-2-oxobutanoate + Acetyl-CoA + H2O in the cytosol. 3-methyl-2-oxobutanoate synthase (EC 2.3.3.13, 4.1.3.12), encoded by ERR2221133.contigs.RAST.CDS.4690. MetaNetX MNXR3135.
- 2-Oxoglutarate + L-valine <=> 3-methyl-2-oxobutanoate + L-glutamate in the cytosol. Valine Transaminase (EC 2.6.1.42, 2.6.1.6), encoded by ERR2221133.contigs.RAST.CDS.4050. KEGG R01214; MetaNetX MNXR96230.
- Pyruvate + L-valine <=> 3-methyl-2-oxobutanoate + L-alanine in the cytosol. Valine-pyruvate aminotransferase, reversible (EC 2.6.1.66), encoded by ERR2221133.contigs.RAST.CDS.2925. MetaNetX MNXR5342.
- 2-Oxoglutarate + L-isoleucine <=> 3-methyl-2-oxopentanoate + L-glutamate in the cytosol. Isoleucine Transaminase (EC 2.6.1.42), encoded by ERR2221133.contigs.RAST.CDS.4050. Rhea 24804; KEGG R02199; MetaNetX MNXR96228.
- 3-methyl-2-oxopentanoate + CoA + NAD+ => 2-methylbutanoyl-CoA(4-) + CO2 + NADH in the cytosol. 2-oxoisovalerate dehydrogenase (acylating; 3-methyl-2-oxopentanoate) (EC 1.2.1.25), no gene assigned. MetaNetX MNXR79602.
- 2-Oxoglutarate + L-leucine <=> 4-methyl-2-oxopentanoate + L-glutamate in the cytosol. Leucine Transaminase (EC 2.6.1.42, 2.6.1.6, 2.6.1.67), encoded by ERR2221133.contigs.RAST.CDS.4050. Rhea 18324; KEGG R01090; MetaNetX MNXR96229.
- 4-methyl-2-oxopentanoate + CoA + NAD+ <=> CO2 + Isovaleryl-CoA + NADH in the cytosol. 2-oxoisovalerate dehydrogenase (acylating; 4-methyl-2-oxopentaoate) (EC 1.2.1.25), no gene assigned. MetaNetX MNXR3955.
- (R)-2,3-Dihydroxy-3-methylpentanoate => 3-methyl-2-oxopentanoate + H2O in the cytosol. Dihydroxy-acid dehydratase (2,3-dihydroxy-3-methylpentanoate) (EC 4.2.1.9), encoded by ERR2221133.contigs.RAST.CDS.4216. MetaNetX MNXR79704.
- 3-Carboxy-2-hydroxy-4-methylpentanoate + NAD+ <=> 3-Carboxy-4-methyl-2-oxopentanoate + H+ + NADH in the cytosol. 3-isopropylmalate dehydrogenase (EC 1.1.1.85), encoded by ERR2221133.contigs.RAST.CDS.4694. MetaNetX MNXR3132.
- 3-Carboxy-2-hydroxy-4-methylpentanoate <=> 2-Isopropylmaleate + H2O in the cytosol. 3-isopropylmalate dehydratase (EC 4.2.1.33), encoded by ERR2221133.contigs.RAST.CDS.4692 or ERR2221133.contigs.RAST.CDS.4691 or (ERR2221133.contigs.RAST.CDS.4692 and ERR2221133.contigs.RAST.CDS.4691). MetaNetX MNXR3134.
- 2-Isopropylmaleate + H2O <=> 3-Carboxy-3-hydroxy-4-methylpentanoate in the cytosol. 2-isopropylmalate hydratase (EC 4.2.1.33), encoded by ERR2221133.contigs.RAST.CDS.4692 or ERR2221133.contigs.RAST.CDS.4691 or (ERR2221133.contigs.RAST.CDS.4692 and ERR2221133.contigs.RAST.CDS.4691). MetaNetX MNXR3133.
- (R)-2,3-Dihydroxy-3-methylbutanoate + NADP+ <=> (S)-2-Acetolactate + H+ + NADPH in the cytosol. ketol-acid reductoisomerase (2,3-dihydroxy-3-methylbutanoate) (EC 1.1.1.86), encoded by ERR2221133.contigs.RAST.CDS.4211. MetaNetX MNXR69294.
- (S)-2-Acetolactate + Thiamine diphosphate <=> Hydroxy ethyl Thiamin diphosphate + Pyruvate in the cytosol. 2-Acetolactate pyruvate-lyase (carboxylating) (EC 2.2.1.6), encoded by ERR2221133.contigs.RAST.CDS.4214 and ERR2221133.contigs.RAST.CDS.4215. MetaNetX MNXR70454.
- 2-Oxobutanoate + Hydroxy ethyl Thiamin diphosphate <=> (S)-2-Aceto-2-hydroxybutanoate + Thiamine diphosphate in the cytosol. (S)-2-Aceto-2-hydroxybutanoate pyruvate-lyase (carboxylating) (EC 2.2.1.6), encoded by ERR2221133.contigs.RAST.CDS.4214 and ERR2221133.contigs.RAST.CDS.4215. MetaNetX MNXR79679.
- H+ + Pyruvate + Thiamine diphosphate => CO2 + Hydroxy ethyl Thiamin diphosphate in the cytosol. pyruvatethiamin diphosphate acetaldehydetransferase (EC 2.2.1.6), encoded by ERR2221133.contigs.RAST.CDS.4215 and ERR2221133.contigs.RAST.CDS.4214. MetaNetX MNXR73600.
- (S)-2-Acetolactate <=> 2-Oxo-3-hydroxyisovalerate in the cytosol. (S)-2-Acetolactate isomerase (EC 5.4.99.3, 1.1.1.86), encoded by ERR2221133.contigs.RAST.CDS.4211. MetaNetX MNXR74397.
- (R)-2,3-Dihydroxy-3-methylbutanoate + NADP+ <=> 2-Oxo-3-hydroxyisovalerate + H+ + NADPH in the cytosol. ketol-acid reductoisomerase (2,3-dihydroxy-3-methylbutanoate) (EC 1.1.1.86), encoded by ERR2221133.contigs.RAST.CDS.4211. MetaNetX MNXR74267.
- 2 H2O + 3 L-leucine => CO2 + 2 Isocaproate + Isovalerate, 3-Methylbutanoate + 3 Ammonium in the cytosol. Leucine oxidation by gut bacteria, no gene assigned.
- H+ + (S)-methylmalonyl-CoA(5-) => CO2 + Propanoyl-CoA in the cytosol. Methylmalonyl Coenzyme A Decarboxylase (EC 4.1.1.9), encoded by (ERR2221133.contigs.RAST.CDS.4859 or ERR2221133.contigs.RAST.CDS.4473) or ERR2221133.contigs.RAST.CDS.4862. MetaNetX MNXR74464.
- 4 H2O + 5 L-valine => CO2 + H+ + 6 Isobutyrate, 2-Methylpropanoate + 5 Ammonium in the cytosol. Valine oxidation by gut bacteria, no gene assigned.